# Protein homeostasis > proteolysis > metallopeptidase activities

Organism: Aquilegia oxysepala
Source: MapMan bin assignment (PLAZA 5.0)

Protein homeostasis > proteolysis > metallopeptidase activities > M3-class metalloprotease (3):
Aqoxy5G03558, Aqoxy5G03938, Aqoxy6G00643

Protein homeostasis > proteolysis > metallopeptidase activities > M8-class metalloprotease (Leishmanolysin) (1):
Aqoxy6G01012

Protein homeostasis > proteolysis > metallopeptidase activities > M10-class metalloprotease (Matrixin) (12):
Aqoxy1G04236, Aqoxy3G00885, Aqoxy3G00887, Aqoxy3G00889, Aqoxy3G00894, Aqoxy3G00895, Aqoxy3G03112, Aqoxy3G03113, Aqoxy3G03114, Aqoxy3G03115, Aqoxy5G01738, Aqoxy5G03858

Protein homeostasis > proteolysis > metallopeptidase activities > M16 families (4):
Aqoxy1G00256, Aqoxy2G00701, Aqoxy5G03056, Aqoxy7G01320

Protein homeostasis > proteolysis > metallopeptidase activities > M48 families (12):
Aqoxy7G00546, Aqoxy3G01541, Aqoxy5G03732, Aqoxy7G01747, Aqoxy5G03663, Aqoxy6G01992, Aqoxy5G03734, Aqoxy5G04080, Aqoxy7G01792, Aqoxy5G03662, Aqoxy3G00121, Aqoxy5G03582

Protein homeostasis > proteolysis > metallopeptidase activities > aminopeptidase activities (20):
Aqoxy4G02706, Aqoxy5G03490, Aqoxy7G03938, Aqoxy5G02072, Aqoxy5G04362_Aqoxy5G04363, Aqoxy4G03158, Aqoxy6G00241, Aqoxy7G03400, Aqoxy3G03092, Aqoxy5G04015, Aqoxy3G03916, Aqoxy4G02805, Aqoxy5G04364, Aqoxy7G00709, Aqoxy5G03480, Aqoxy3G02148, Aqoxy7G03997, Aqoxy5G01266, Aqoxy7G03998, Aqoxy5G02074

Protein homeostasis > proteolysis > metallopeptidase activities > carboxypeptidase activities (7):
Aqoxy6G01728, Aqoxy2G01930, Aqoxy7G01386, Aqoxy7G04127, Aqoxy1G00573, Aqoxy6G00427, Aqoxy5G03404

Protein homeostasis > proteolysis > metallopeptidase activities > FtsH endopeptidase activities (9):
Aqoxy1G00907 Aqoxy5G03536 Aqoxy1G00911 Aqoxy6G01762 Aqoxy4G00233 Aqoxy3G01442 Aqoxy4G02662 Aqoxy7G01194 Aqoxy5G04193

Identifier: 19.4.5
Parent bin: Protein homeostasis > proteolysis
Child terms with annotated genes: Protein homeostasis > proteolysis > metallopeptidase activities > M3-class metalloprotease (3); Protein homeostasis > proteolysis > metallopeptidase activities > M8-class metalloprotease (Leishmanolysin) (1); Protein homeostasis > proteolysis > metallopeptidase activities > M10-class metalloprotease (Matrixin) (12); Protein homeostasis > proteolysis > metallopeptidase activities > M16 families (4); Protein homeostasis > proteolysis > metallopeptidase activities > M48 families (12); Protein homeostasis > proteolysis > metallopeptidase activities > aminopeptidase activities (20); Protein homeostasis > proteolysis > metallopeptidase activities > carboxypeptidase activities (7); Protein homeostasis > proteolysis > metallopeptidase activities > FtsH endopeptidase activities (9)
